LPS lipid A biosynthesis in Pedobacter terrae

Class: Bacterial outer membrane biogenesis. Proteins placed by automatic annotation (unreviewed entries).

Member: UDP-3-O-(3-hydroxymyristoyl)glucosamine N-acyltransferase (EC 2.3.1.191). Genes: lpxD (SAMN05421827_11254, A0A1G7XRP4)
  a UDP-3-O-[(3R)-3-hydroxyacyl]-alpha-D-glucosamine + a (3R)-hydroxyacyl-[ACP] = a UDP-2-N,3-O-bis[(3R)-3-hydroxyacyl]-alpha-D-glucosamine + holo-[ACP] + H(+) [RHEA:53836]
